One subsystem of Gut microbiome atlas model msp_0423, a genome-scale metabolic model of unclassified Oscillibacter (metagenomic species pangenome msp_0423): 17 reactions.
The model file names no subsystems; reactions are grouped by the subsystem or pathway that their identifiers have in BiGG, VMH, KEGG or MetaCyc, so a group may be only a fragment of its pathway.

1. ATP:D-ribose 5-phosphotransferase, EC 2.7.1.15
   ATP + D-Ribose -> ADP + ribose-5-phosphate  (cytosol)

2. ATP:D-ribose-5-phosphate pyrophosphotransferase, EC 2.7.6.1
   ATP + ribose-5-phosphate -> AMP + PRPP  (cytosol)

3. ATP:ribose-1,5-bisphosphate phosphotransferase, EC 2.7.4.23
   ATP + Ribose 1,5-bisphosphate <-> ADP + PRPP  (cytosol)

4. D-Ribose-5-phosphate ketol-isomerase, EC 5.3.1.6
   ribose-5-phosphate <-> D-Ribulose5-phosphate  (cytosol)

5. 6-Phospho-D-gluconate:NADP+ 2-oxidoreductase (decarboxylating), EC 1.1.1.44
   NADP + 6-Phospho-D-gluconate <-> NADPH + CO2 + D-Ribulose5-phosphate  (cytosol)

6. D-Ribulose-5-phosphate 3-epimerase, EC 5.1.3.1
   D-Ribulose5-phosphate <-> D-Xylulose5-phosphate  (cytosol)

7. D-Ribose 1,5-phosphomutase, EC 5.4.2.2, 5.4.2.7
   Ribose 1-phosphate <-> ribose-5-phosphate  (cytosol)

8. 2-Deoxy-D-ribose-5-phosphate acetaldehyde-lyase, EC 4.1.2.4
   deoxyribose-5-phosphate <-> Acetaldehyde + Glyceraldehyde3-phosphate  (cytosol)

9. Sedoheptulose-7-phosphate:D-glyceraldehyde-3-phosphate, EC 2.2.1.1
   Glyceraldehyde3-phosphate + Sedoheptulose7-phosphate -> ribose-5-phosphate + D-Xylulose5-phosphate  (cytosol)

10. Sedoheptulose-7-phosphate:D-glyceraldehyde-3-phosphate, EC 2.2.1.2
   Glyceraldehyde3-phosphate + Sedoheptulose7-phosphate <-> D-fructose-6-phosphate + D-Erythrose4-phosphate  (cytosol)

11. 2-dehydro-3-deoxy-D-gluconate-6-phosphate, EC 4.1.2.14
   2-Keto-3-deoxy-6-phosphogluconate <-> Pyruvate + Glyceraldehyde3-phosphate  (cytosol)

12. beta-D-Glucose:NAD+ 1-oxoreductase, EC 1.1.1.47
   NAD + beta-D-Glucose <-> NADH + H+ + Gluconolactone  (cytosol)

13. beta-D-Glucose:NADP+ 1-oxoreductase, EC 1.1.1.47
   NADP + beta-D-Glucose <-> NADPH + H+ + Gluconolactone  (cytosol)

14. ATP:2-dehydro-3-deoxy-D-gluconate 6-phosphotransferase, EC 2.7.1.45
   ATP + 2-keto-3-deoxygluconate -> ADP + 2-Keto-3-deoxy-6-phosphogluconate  (cytosol)

15. 6-Phospho-D-glucono-1,5-lactone lactonohydrolase, EC 3.1.1.31
   H2O + 6-phospho-D-glucono-1-5-lactone -> H+ + 6-Phospho-D-gluconate  (cytosol)

16. Deoxyribokinase, EC 2.7.1.15
   ADP + deoxyribose-5-phosphate <-> ATP + Thyminose  (cytosol)

17. glycerate kinase, EC 2.7.1.31
   ATP + Glycerate -> ADP + 2-Phospho-D-glycerate  (cytosol)

Subsystem: Pentose phosphate pathway